Organism: Sphingobacterium psychroaquaticum. Proteins placed by automatic annotation (unreviewed entries).

Sub-pathway: D-glyceraldehyde 3-phosphate and beta-D-fructose 6-phosphate from D-ribose 5-phosphate and D-xylulose 5-phosphate (non-oxidative stage)
Step 2 of 3: transaldolase (EC 2.2.1.2). Genes: tal (SAMN05660862_3139, A0A1X7KRX5)
  D-sedoheptulose 7-phosphate + D-glyceraldehyde 3-phosphate = D-erythrose 4-phosphate + beta-D-fructose 6-phosphate [RHEA:17053]

Pathway: pentose phosphate pathway (carbohydrate degradation) in Sphingobacterium psychroaquaticum.
